beta-Lactam resistance - Mycobacterium stomatepiae
KEGG pathway msto01501
Organism: Mycobacterium stomatepiae (Prokaryotes > Bacteria > Actinomycetota > Mycobacterium)
Genes are placed on KEGG's reference pathway by orthology. The organism may not use every step.
Class: Human Diseases > Drug resistance: antimicrobial

The beta-lactam antibiotics are the most widely used group of antibiotics, which exert their effect by interfering with the structural crosslinking of peptidoglycans in bacterial cell walls. Over the past decades, a rapid increase in the number of beta-lactam-resistant clinical isolates is observed. Bacterial resistance to beta-lactam antibiotics can be achieved by any of the following strategies: producing inactivating enzymes called beta-lactamases, altering the beta-lactam targets of penicillin-binding proteins (PBPs), reducing transport of beta-lactams into the periplasmic space via changes in porins, and using the mechanisms for exclusion of beta-lactams by way of efflux pumps. Resistance may result from intrinsic properties of organisms, through gene mutations, and through plasmid- and transposon-specified genes.

Interactions and regulation (reference wiring, genes placed by orthology):
- Key: -> activation, -| inhibition, => induced expression, =| repressed expression, --- binding, -+- dissociation, ..> indirect effect, -/- lost interaction, ... state change.
- MSTO_16540 [penP] -| beta-Lactam antibiotics
- beta-Lactam antibiotics -| pbpB
- beta-Lactam antibiotics -> dppA group (dppA, dppB, dppC, dppD) (indirect effect)
- beta-Lactam antibiotics -> blaR
- blaR -| blaI
- blaI =| MSTO_16540 [penP]
- dppA group -> MSTO_34580 [nagZ] (indirect effect)
- MSTO_34580 [nagZ] -| blaI (indirect effect)

Genes:
- MSTO_34580: glycosyl hydrolase [K01207; EC 3.2.1.52]
- blaI (MSTO_07460): BlaI family transcriptional regulator, penicillinase repressor [K02171]
- blaR (MSTO_07470): bla regulator protein blaR1 [K02172]
- pbpB (MSTO_02360): cell division protein FtsI (penicillin-binding protein 3) [K03587; EC 3.4.16.4]
- dppD (MSTO_43690): oligopeptide transport system ATP-binding protein [K10823, K15583]
- dppA (MSTO_43660): oligopeptide transport system substrate-binding protein [K15580]
- dppB (MSTO_43670): oligopeptide transport system permease protein [K15581]
- dppC (MSTO_43680): oligopeptide transport system permease protein [K15582]
- MSTO_16540: beta-lactamase class A [K17836; EC 3.5.2.6]

Modules complete in this genome:
- beta-Lactam resistance, Bla system (M00627)
